Organism: Desulfuromonas acetoxidans DSM 684. Proteins placed by automatic annotation (unreviewed entries).

Sub-pathway: UDP-N-acetyl-alpha-D-glucosamine from N-acetyl-alpha-D-glucosamine 1-phosphate
Step 1 of 1: UDP-N-acetylglucosamine diphosphorylase (EC 2.7.7.23); glucosamine-1-phosphate N-acetyltransferase (EC 2.3.1.157). Genes: glmU (Dace_1487, Q1JZE2)
  N-acetyl-alpha-D-glucosamine 1-phosphate + UTP + H(+) = UDP-N-acetyl-alpha-D-glucosamine + diphosphate [RHEA:13509]
  alpha-D-glucosamine 1-phosphate + acetyl-CoA = N-acetyl-alpha-D-glucosamine 1-phosphate + CoA + H(+) [RHEA:13725]

Pathway: UDP-N-acetyl-alpha-D-glucosamine biosynthesis (nucleotide-sugar biosynthesis) in Desulfuromonas acetoxidans DSM 684.
